L-lysine degradation via saccharopine pathway in Actibacterium naphthalenivorans

Class: Amino-acid degradation. Proteins placed by automatic annotation (unreviewed entries).

Sub-pathway: glutaryl-CoA from L-lysine
Step 6 of 6: dihydrolipoyllysine-residue succinyltransferase (EC 2.3.1.61). Genes: GGR17_000970 (A0A840CD04)
  N(6)-[(R)-dihydrolipoyl]-L-lysyl-[protein] + succinyl-CoA = N(6)-[(R)-S(8)-succinyldihydrolipoyl]-L-lysyl-[protein] + CoA [RHEA:15213]
